Organism: Aquimarina brevivitae. Proteins placed by automatic annotation (unreviewed entries).

Member: tRNA-guanosine(34) preQ1 transglycosylase (EC 2.4.2.29). Genes: tgt (EV197_1796, A0A4Q7P0B1)
  7-aminomethyl-7-carbaguanine + guanosine(34) in tRNA = 7-aminomethyl-7-carbaguanosine(34) in tRNA + guanine [RHEA:24104]
Member: S-adenosylmethionine:tRNA ribosyltransferase-isomerase (EC 2.4.99.17). Genes: queA (EV197_2842, A0A4Q7NXS9)
  7-aminomethyl-7-carbaguanosine(34) in tRNA + S-adenosyl-L-methionine = epoxyqueuosine(34) in tRNA + adenine + L-methionine + 2 H(+) [RHEA:32155]
Member: epoxyqueuosine reductase (EC 1.17.99.6). Genes: queG (EV197_0066, A0A4Q7PEL6)
  epoxyqueuosine(34) in tRNA + AH2 = queuosine(34) in tRNA + A + H2O [RHEA:32159]

Pathway: tRNA-queuosine biosynthesis (trna modification) in Aquimarina brevivitae.
